Organism: Gloeomargarita lithophora Alchichica-D10. Proteins placed by automatic annotation (unreviewed entries).

Sub-pathway: GMP from XMP (L-Gln route)
Step 1 of 1: GMP synthase (glutamine-hydrolyzing) (EC 6.3.5.2). Genes: guaA (GlitD10_2407, A0A1J0AFP3)
  XMP + L-glutamine + ATP + H2O = GMP + L-glutamate + AMP + diphosphate + 2 H(+) [RHEA:11680]

Pathway: GMP biosynthesis (purine metabolism) in Gloeomargarita lithophora Alchichica-D10.
